Acetoin degradation in Lentzea fradiae

Class: Ketone degradation. Proteins placed by automatic annotation (unreviewed entries).

Other members. Genes: SAMN05216553_116150 (A0A1G7ZYQ0)
